Saccharomyces cerevisiae YJM1342

Carbohydrate-active enzymes of this genome, by CAZy family (locus or protein name [GenBank protein]).
Taxonomy ID: 1294352
Lineage: cellular organisms; Eukaryota; Opisthokonta; Fungi; Dikarya; Ascomycota; saccharomyceta; Saccharomycotina; Saccharomycetes; Saccharomycetales; Saccharomycetaceae; Saccharomyces; Saccharomyces cerevisiae
Glycoside Hydrolases (GH) in 52 proteins; GlycosylTransferases (GT) in 65 proteins; Carbohydrate Esterases (CE) in 2 proteins; Auxiliary Activitys (AA) in 6 proteins; Carbohydrate-Binding Modules (CBM) in 15 proteins

GH5
  H800_YJM1342B00164 [AJQ11906.1]
  H800_YJM1342I00181 [AJR47215.1]
  H800_YJM1342O00360 (Spr1) [AJT97499.1]
  H800_YJM1342L05130 (Exg1) [AJV55764.1]
  H800_YJM1342D00489 (Exg2) [AJU95834.1]
GH13
  H800_YJM1342G00559 (Mal12) [AJS23585.1]
  H800_YJM1342G00556 (Ima1) [AJS23584.1]
  H800_YJM1342O00010 (Ima2) [AJT97183.1]
GH13+GH133
  H800_YJM1342P00458 (Gdb1) [AJW19724.1]
GH15
  H800_YJM1342I00076 (Sga1) [AJR47121.1]
GH16
  H800_YJM1342G00405 (Skn1) [AJS23452.1]
  H800_YJM1342G00459 (Crh1) [AJS23494.1]
  H800_YJM1342P00431 (Kre6) [AJW19700.1]
GH17
  H800_YJM1342G00548 (Scw4) [AJS23576.1]
  H800_YJM1342G00232 (Scw11) [AJS23299.1]
  H800_YJM1342G00551 (Bgl2) [AJS23579.1]
  H800_YJM1342M00464 (Scw10) [AJS85741.1]
GH18
  H800_YJM1342D00598 (Cts2) [AJU95931.1]
GH18+CBM19
  H800_YJM1342L05117 (Cts1) [AJV55751.1]
GH28
  H800_YJM1342J00363 (Pgu1) [AJV41809.1]
GH31
  H800_YJM1342B00336 (Rot2) [AJQ12071.1]
GH32
  H800_YJM1342I00009 (Suc2) [AJR47059.1]
GH37
  H800_YJM1342B00109 (Nth2) [AJQ11859.1]
  H800_YJM1342D00236 (Nth1) [AJU95603.1]
GH38
  H800_YJM1342G00107 (Ams1) [AJS23187.1]
GH47
  H800_YJM1342H00236 (Mnl1) [AJV32473.1]
  H800_YJM1342L00118 (Mnl2) [AJV55563.1]
  H800_YJM1342J00342 (Mns1) [AJV41788.1]
GH63
  H800_YJM1342G00233 (Cwh41) [AJS23300.1]
GH65
  H800_YJM1342P00303 (Ath1) [AJW19585.1]
GH72
  H800_YJM1342M00367 (Gas3) [AJS85649.1]
  H800_YJM1342O00138 (Gas5) [AJT97299.1]
  H800_YJM1342O00034 (Gas4) [AJT97205.1]
GH72+CBM43
  H800_YJM1342M00466 (Gas1) [AJS85743.1]
  H800_YJM1342L05175 (Gas2) [AJV55800.1]
GH76
  H800_YJM1342K00177 (Dcw1) [AJS46327.1]
  H800_YJM1342M00391 (Dfg5) [AJS85673.1]
GH81
  H800_YJM1342N00395 (Dse4) [AJT22043.1]
  H800_YJM1342L00198 (Acf2) [AJV55635.1]
GH132
  H800_YJM1342I00050 (Sim1) [AJR47099.1]
  H800_YJM1342K00267 (Uth1) [AJS46408.1]
  H800_YJM1342M00399 [AJS85680.1]
  H800_YJM1342N00257 (Sun4) [AJT21923.1]
  H800_YJM1342J00096 (Nca3) [AJV41573.1]
GHnc
  H800_YJM1342B00187 (Ecm33) [AJQ11928.1]
  H800_YJM1342C00024 (Sps22) [AJQ41491.1]
  H800_YJM1342M00347 [AJS85630.1]
  H800_YJM1342D00743 (Sps2) [AJU96069.1]
GT1
  H800_YJM1342B00180 (Alg14) [AJQ11921.1]
  H800_YJM1342G00213 (Alg13) [AJS23283.1]
  H800_YJM1342L05025 (Atg26) [AJV55667.1]
GT2
  H800_YJM1342B00145 (Chs2) [AJQ11889.1]
  H800_YJM1342B00130 (Chs3) [AJQ11877.1]
  H800_YJM1342N00134 (Chs1) [AJT21805.1]
  H800_YJM1342P00457 (Dpm1) [AJW19723.1]
  H800_YJM1342P00053 (Alg5) [AJW19350.1]
GT3
  H800_YJM1342L05090 (Gsy2) [AJV55725.1]
  H800_YJM1342F00078 (Gsy1) [AJV22560.1]
GT4
  H800_YJM1342G00195 (Alg2) [AJS23268.1]
  H800_YJM1342N00274 (Alg11) [AJT21938.1]
  H800_YJM1342P00105 (Spt14) [AJW19400.1]
GT8
  H800_YJM1342O00488 (Gnt1) [AJT97616.1]
  H800_YJM1342J00075 (Glg2) [AJV41553.1]
GT15
  H800_YJM1342B00306 (Ktr4) [AJQ12043.1]
  H800_YJM1342B00314 (Ktr3) [AJQ12051.1]
  H800_YJM1342I00091 (Ktr7) [AJR47134.1]
  H800_YJM1342K00285 (Ktr2) [AJS46425.1]
  H800_YJM1342N00296 (Ktr5) [AJT21957.1]
  H800_YJM1342O00271 (Ktr1) [AJT97416.1]
  H800_YJM1342D00706 (Kre2) [AJU96035.1]
  H800_YJM1342P00226 (Ktr6) [AJW19512.1]
  H800_YJM1342J00073 (Yur1) [AJV41551.1]
GT20
  H800_YJM1342B00234 (Tps1) [AJQ11973.1]
  H800_YJM1342M00417 (Tps3) [AJS85696.1]
  H800_YJM1342M00034 (Tsl1) [AJS85348.1]
  H800_YJM1342D00310 (Tps2) [AJU95666.1]
GT22
  H800_YJM1342G00119 (Gpi10) [AJS23199.1]
  H800_YJM1342N00111 (Alg9) [AJT21782.1]
  H800_YJM1342N00355 (Alg12) [AJT22010.1]
  H800_YJM1342O00318 (Smp3) [AJT97460.1]
GT24
  H800_YJM1342O00501 (Kre5) [AJT97629.1]
GT32
  H800_YJM1342B00268 (Csh1) [AJQ12007.1]
  H800_YJM1342G00222 (Och1) [AJS23290.1]
  H800_YJM1342J00288 (Hoc1) [AJV41739.1]
  H800_YJM1342P00222 (Sur1) [AJW19509.1]
GT33
  H800_YJM1342B00220 (Alg1) [AJQ11959.1]
GT34
  H800_YJM1342D00473 (Mnn10) [AJU95818.1]
  H800_YJM1342J00032 (Mnn11) [AJV41513.1]
GT35
  H800_YJM1342P00434 (Gph1) [AJW19701.1]
GT39
  H800_YJM1342A00041 (Pmt2) [AJO96204.1]
  H800_YJM1342G00469 (Pmt6) [AJS23503.1]
  H800_YJM1342O00489 (Pmt3) [AJT97617.1]
  H800_YJM1342D00146 (Pmt5) [AJU95522.1]
  H800_YJM1342D00145 (Pmt1) [AJU95521.1]
  H800_YJM1342J00355 (Pmt4) [AJV41801.1]
GT48
  H800_YJM1342G00293 (Gsc2) [AJS23355.1]
  H800_YJM1342M00465 (Fks3) [AJS85742.1]
  H800_YJM1342L05174 (Fks1) [AJV55799.1]
GT50
  H800_YJM1342J00231 (Gpi14) [AJV41689.1]
GT57
  H800_YJM1342O00172 (Alg6) [AJT97328.1]
  H800_YJM1342O00239 (Alg8) [AJT97387.1]
GT58
  H800_YJM1342B00027 (Alg3) [AJQ11781.1]
GT59
  H800_YJM1342G00499 (Die2) [AJS23530.1]
GT62
  H800_YJM1342M00017 (Van1) [AJS85334.1]
  H800_YJM1342E00039 (Anp1) [AJU48060.1]
  H800_YJM1342P00229 (Mnn9) [AJW19515.1]
GT66
  H800_YJM1342G00237 (Stt3) [AJS23304.1]
GT71
  H800_YJM1342B00122 (Mnn2) [AJQ11871.1]
  H800_YJM1342I00158 (Mnt3) [AJR47194.1]
  H800_YJM1342N00388 (Mnt4) [AJT22038.1]
  H800_YJM1342E00079 (Mnn1) [AJU48093.1]
  H800_YJM1342J00029 (Mnn5) [AJV41510.1]
GT76
  H800_YJM1342B00112 (Gpi18) [AJQ11862.1]
CE4
  H800_YJM1342L05140 (Cda2) [AJV55772.1]
  H800_YJM1342L05138 (Cda1) [AJV55770.1]
AA1
  H800_YJM1342M00201 (Fet3) [AJS85494.1]
  H800_YJM1342D00728 (Gmc1) [AJU96056.1]
  H800_YJM1342F00016 (Fet5) [AJV22508.1]
AA6
  H800_YJM1342B00159 (Rfs1) [AJQ11902.1]
  H800_YJM1342C00069 (Ycp4) [AJQ41533.1]
  H800_YJM1342D00265 (Pst2) [AJU95628.1]
CBM18+GH16
  H800_YJM1342E00035 (Utr2) [AJU48056.1]
  H800_YJM1342L05047 (Crr1) [AJV55689.1]
CBM21
  H800_YJM1342I00127 (Pig2) [AJR47168.1]
  H800_YJM1342E00143 (Gip2) [AJU48152.1]
  H800_YJM1342O00347 (Gac1) [AJT97487.1]
  H800_YJM1342L05106 (Pig1) [AJV55740.1]
CBM48
  H800_YJM1342G00054 (Sip2) [AJS23140.1]
  H800_YJM1342N00151 (Mdg1) [AJT21821.1]
  H800_YJM1342E00111 (Gal83) [AJU48122.1]
  H800_YJM1342H00176 (Crp1) [AJV32419.1]
  H800_YJM1342P00094 (Uip4) [AJW19390.1]
CBM48+GH13
  H800_YJM1342E00068 (Glc3) [AJU48084.1]